MapMan bin: Protein homeostasis > ubiquitin-proteasome system > ubiquitin-fold protein conjugation > SUMO conjugation (sumoylation) > SUMO E3 ligase activities
Species: Beta vulgaris subsp. vulgaris
Database: MapMan bin assignment (MapMan store resource 534)
Identifier: 19.2.2.2.4
Parent bin: Protein homeostasis > ubiquitin-proteasome system > ubiquitin-fold protein conjugation > SUMO conjugation (sumoylation)
Child terms with annotated genes: Protein homeostasis > ubiquitin-proteasome system > ubiquitin-fold protein conjugation > SUMO conjugation (sumoylation) > SUMO E3 ligase activities > E3 ligase (SIZ1) (2); Protein homeostasis > ubiquitin-proteasome system > ubiquitin-fold protein conjugation > SUMO conjugation (sumoylation) > SUMO E3 ligase activities > E3 ligase (HPY2/NSE2) (1)

Protein homeostasis > ubiquitin-proteasome system > ubiquitin-fold protein conjugation > SUMO conjugation (sumoylation) > SUMO E3 ligase activities > E3 ligase (SIZ1) (2):
bv2_036250_xueo, bv9_208270_rwww

Protein homeostasis > ubiquitin-proteasome system > ubiquitin-fold protein conjugation > SUMO conjugation (sumoylation) > SUMO E3 ligase activities > E3 ligase (HPY2/NSE2) (1):
- bv4_086540_udpe
